EMBL GEMs Nocardia donostiensis W9944: Glycine, serine and threonine metabolism
Organism: Nocardia donostiensis W9944
3 reactions and 5 genes.
The model file names no subsystems; reactions are grouped by the subsystem or pathway that their identifiers have in BiGG, VMH, KEGG or MetaCyc, so a group may be only a fragment of its pathway.

- Betaine aldehyde + H2O + NAD+ => Glycine betaine + 2 H+ + NADH in the cytosol. Betaine-aldehyde dehydrogenase (EC 1.2.1.8), encoded by WP_077116526.1 or WP_077119055.1 or WP_081514789.1.
- Glycine + H+ + Lipoylprotein => CO2 + S Aminomethyldihydrolipoylprotein in the cytosol. Glycine-cleavage complex (EC 1.4.4.2), encoded by WP_081513959.1.
- L-Serine => H+ + Pyruvate + Ammonia in the cytosol. SER AL (EC 4.3.1.19), encoded by WP_077119192.1.

Genes: WP_077116526.1, WP_077119055.1, WP_081514789.1, WP_081513959.1, WP_077119192.1